Aminosugar metabolism in Carnobacterium maltaricum ATCC 35586
Subsystem of AGORA2 Carnobacterium maltaricum ATCC 35586, a genome-scale metabolic model of Carnobacterium maltaricum ATCC 35586, version 2.01. It holds 12 reactions and 22 genes.
Reactions are grouped by the subsystem they have in other AGORA2 strains.

1. N-Acetylglucosamine-6-Phosphate Deacetylase, EC 3.5.1.25
   N-acetyl-D-glucosamine 6-phosphate(2-) + H2O -> Acetate + D-Glucosamine 6-phosphate  (cytoplasm)
   Genes: KQG_RS0116780 or KQG_RS0114030 or KQG_RS0106185

2. Glucosamine-6-Phosphate Deaminase, EC 3.5.99.6
   D-Glucosamine 6-phosphate + H2O -> D-Fructose 6-phosphate + Ammonium  (cytoplasm)
   Genes: KQG_RS0102615 or KQG_RS0106190

3. Glutamine-Fructose-6-Phosphate Transaminase, EC 2.6.1.16
   D-Fructose 6-phosphate + L-glutamine -> D-Glucosamine 6-phosphate + L-glutamate  (cytoplasm)
   Genes: KQG_RS0100930

4. UDP-N-Acetylglucosamine Diphosphorylase, EC 2.7.7.23
   N-Acetyl-D-glucosamine 1-phosphate + H+ + UTP -> Diphosphate + UDP-N-acetyl-alpha-D-glucosamine(2-)  (cytoplasm)
   Genes: KQG_RS0114285 and KQG_RS0114285

5. UDP-N-acetylglucosamine 2-epimerase, EC 5.1.3.14
   UDP-N-acetyl-alpha-D-glucosamine(2-) <-> UDP-N-acetyl-D-mannosamine  (cytoplasm)
   Genes: KQG_RS0106745 or KQG_RS0106800

6. beta-1,4-N-acetylmannosaminyltransferase, EC 2.4.1.187
   UDP-N-acetyl-D-mannosamine + Undecaprenyl diphospho N-acetyl-glucosamine <-> N-Acetyl-beta-D-mannosaminyl-1,4-N-acetyl-D- glucosaminyldiphosphoundecaprenol + H+ + UDP  (cytoplasm)
   Genes: KQG_RS0102530 or KQG_RS0108940 or KQG_RS0108900

7. UDP-N-acetyl-D-mannosamine oxidoreductase, EC 1.1.1.336
   H2O + 2 NAD+ + UDP-N-acetyl-D-mannosamine -> 3 H+ + 2 NADH + UDP-N-acetyl-D-mannosaminouronate  (cytoplasm)
   Genes: KQG_RS0102510 or KQG_RS0108880

8. UDP-N-acetyl-D-glucosamine 2-epimerase (Hydrolysis), EC 3.2.1.183, 5.1.3.14, 5.1.3.7
   H2O + UDP-N-acetyl-alpha-D-glucosamine(2-) <-> N-acetyl-D-mannosamine + H+ + UDP  (cytoplasm)
   Genes: KQG_RS0106745 or KQG_RS0106800

9. N-Acetyl-D-Mannosamine Kinase, EC 2.7.1.60
   N-acetyl-D-mannosamine + ATP -> N-acetyl-D-mannosamine 6-phosphate(2-) + ADP + H+  (cytoplasm)
   Genes: KQG_RS0116510

10. UDP-N-Acetylglucosamine 4-Epimerase, EC 5.1.3.7
   UDP-N-acetyl-alpha-D-glucosamine(2-) <-> UDP-N-acetyl-D-galactosamine(2-)  (cytoplasm)
   Genes: KQG_RS0106135 or KQG_RS0108930 or KQG_RS0106065 or KQG_RS0110370

11. UDP-N-acetylglucosamine 1-carboxyvinyltransferase (EC 2.5.1.7)
   Phosphoenolpyruvate + UDP-N-acetyl-alpha-D-glucosamine(2-) <-> phosphate + UDP-N-acetyl-3-O-(1-carboxyvinyl)-D-glucosamine  (cytoplasm)
   Genes: KQG_RS0115410 or KQG_RS0105770

12. UDPgalactopyranose mutase, EC 5.4.99.9
   UDP-D-galactose(2-) -> UDP-D-galacto-1,4-furanose  (cytoplasm)
   Genes: KQG_RS0108220

Genes: KQG_RS0116780, KQG_RS0114030, KQG_RS0106185, KQG_RS0116510, KQG_RS0102615, KQG_RS0106190, KQG_RS0100930, KQG_RS0102530, KQG_RS0108940, KQG_RS0108900, KQG_RS0102510, KQG_RS0108880, KQG_RS0106745, KQG_RS0106800, KQG_RS0106135, KQG_RS0108930, KQG_RS0106065, KQG_RS0110370, KQG_RS0115410, KQG_RS0105770, KQG_RS0114285, KQG_RS0108220